Organism: Cryptococcus wingfieldii CBS 7118. Proteins placed by automatic annotation (unreviewed entries).

Sub-pathway: L-alanine and anthranilate from L-kynurenine
Step 1 of 1: kynureninase (EC 3.7.1.3). Genes: BNA5 (L198_00883, A0A1E3K2A2)
  3-hydroxy-L-kynurenine + H2O = 3-hydroxyanthranilate + L-alanine + H(+) [RHEA:25143]
  L-kynurenine + H2O = anthranilate + L-alanine + H(+) [RHEA:16813]

Pathway: L-kynurenine degradation (amino-acid degradation) in Cryptococcus wingfieldii CBS 7118.
